# Nucleotide metabolism > purines > GMP biosynthesis > IMP dehydrogenase (IMPDH)

Organism: Lupinus albus
Source: MapMan bin assignment (PLAZA 5.0)

Genes assigned to this bin (3):
- Lalb_Chr01g0015541
- Lalb_Chr20g0108441
- Lalb_Chr25g0284391

Identifier: 6.1.2.2
Parent bin: Nucleotide metabolism > purines > GMP biosynthesis
